# Coenzyme metabolism > tetrapyrrol biosynthesis > heme biosynthesis and modification > heme oxygenase

Organism: Chara braunii
Source: MapMan bin assignment (PLAZA 5.0)

Genes assigned to this bin (1):
- CBR_g29740

Identifier: 7.12.5.2
Parent bin: Coenzyme metabolism > tetrapyrrol biosynthesis > heme biosynthesis and modification
